Tetrahydrofolate biosynthesis in Vreelandella subterranea

Class: Cofactor biosynthesis. Proteins placed by automatic annotation (unreviewed entries).

Sub-pathway: 2-amino-4-hydroxy-6-hydroxymethyl-7,8-dihydropteridine diphosphate from 7,8-dihydroneopterin triphosphate
Step 3 of 4: dihydroneopterin aldolase (EC 4.1.2.25); 7,8-dihydroneopterin epimerase (EC 5.1.99.8). Genes: SAMN04487958_10359 (A0A1H9S4W5)
  7,8-dihydroneopterin = 6-hydroxymethyl-7,8-dihydropterin + glycolaldehyde [RHEA:10540]
  7,8-dihydroneopterin = 7,8-dihydromonapterin [RHEA:45328]

Sub-pathway: 7,8-dihydrofolate from 2-amino-4-hydroxy-6-hydroxymethyl-7,8-dihydropteridine diphosphate and 4-aminobenzoate
Step 1 of 2: dihydropteroate synthase (EC 2.5.1.15). Genes: SAMN04487958_10537 (A0A1H9THX7)
  (7,8-dihydropterin-6-yl)methyl diphosphate + 4-aminobenzoate = 7,8-dihydropteroate + diphosphate [RHEA:19949]
Step 2 of 2: tetrahydrofolate synthase (EC 6.3.2.17); dihydrofolate synthase (EC 6.3.2.12). Genes: SAMN04487958_10997 (A0A1H9VGQ7)
  (6S)-5,6,7,8-tetrahydrofolyl-(gamma-L-Glu)(n) + L-glutamate + ATP = (6S)-5,6,7,8-tetrahydrofolyl-(gamma-L-Glu)(n+1) + ADP + phosphate + H(+) [RHEA:10580]
  7,8-dihydropteroate + L-glutamate + ATP = 7,8-dihydrofolate + ADP + phosphate + H(+) [RHEA:23584]
  (6R)-5,10-methylenetetrahydrofolyl-(gamma-L-Glu)(n) + L-glutamate + ATP = (6R)-5,10-methylenetetrahydrofolyl-(gamma-L-Glu)(n+1) + ADP + phosphate + H(+) [RHEA:51912]
  10-formyltetrahydrofolyl-(gamma-L-Glu)(n) + L-glutamate + ATP = 10-formyltetrahydrofolyl-(gamma-L-Glu)(n+1) + ADP + phosphate + H(+) [RHEA:51904]

Sub-pathway: 5,6,7,8-tetrahydrofolate from 7,8-dihydrofolate
Step 1 of 1: dihydrofolate reductase (EC 1.5.1.3). Genes: SAMN04487958_102273 (A0A1H9R7X6)
  (6S)-5,6,7,8-tetrahydrofolate + NADP(+) = 7,8-dihydrofolate + NADPH + H(+) [RHEA:15009]

Not placed at a step:
Other members. Genes: SAMN04487958_101338 (A0A1H9PN92), SAMN04487958_10360 (A0A1H9S543), SAMN04487958_10518 (A0A1H9TIM3)
